One subsystem of Gut microbiome atlas model msp_0322, a genome-scale metabolic model of unclassified Ruminococcus (metagenomic species pangenome msp_0322): 4 reactions.
The model file names no subsystems; reactions are grouped by the subsystem or pathway that their identifiers have in BiGG, VMH, KEGG or MetaCyc, so a group may be only a fragment of its pathway.

reaction | equation | compartment | EC | gene rule | PMID
Taurocholate amidohydrolase | H2O + Taurocholate <=> Taurine + Cholate | cytosol | 3.5.1.24 | - | -
chenodeoxycholoyltaurine amidohydrolase | H2O + Taurochenodeoxycholate <=> Taurine + Chenodiol | cytosol | 3.5.1.24, 3.5.1.74 | - | -
Glycochenodeoxycholate amidohydrolase | H2O + Glycochenodeoxycholate <=> Glycine + Chenodiol | cytosol | 3.5.1.24 | - | -
Glycocholate amidohydrolase | H2O + Glycocholate <=> Glycine + Cholate | cytosol | 3.5.1.24 | - | -

Subsystem: Primary bile acid biosynthesis